Organism: Allium sativum
Source: MapMan bin assignment (PLAZA 5.0)

Cuticular lipid formation (47):
Asa8G02606, Asa7G01702, Asa5G05473, Asa7G02222, Asa3G02933, Asa4G02596, Asa7G02856, Asa7G01705, Asa5G05605, Asa5G05465, Asa6G06828, Asa6G00751, Asa5G05280, Asa7G00022, Asa4G01777, Asa1G02294, Asa0G05224, Asa4G04587, Asa8G04413, Asa7G06822, Asa2G02079, Asa3G04109, Asa3G00069, Asa5G01772, Asa7G00989,
Asa1G02298, Asa7G02928, Asa3G04473, Asa6G06015, Asa7G01685, Asa2G00400, Asa7G00307, Asa7G06607, Asa4G03370, Asa8G01859, Asa5G02298, Asa7G01687, Asa5G05468, Asa6G03851, Asa6G01223, Asa2G03809, Asa7G04515, Asa1G04547, Asa5G03252, Asa3G04859, Asa5G01109, Asa7G04510

Alkyl-hydrocinnamate biosynthesis (1):
Asa5G01643

Biosynthesis regulation (1):
Asa5G01599

Export (9):
Asa5G04418, Asa3G02008, Asa6G01604, Asa2G02698, Asa3G02006, Asa5G04429, Asa2G07027, Asa2G01001, Asa4G02701

Polyester biosynthesis (20):
Asa0G04097, Asa0G05676, Asa0G05784, Asa2G03562, Asa2G06474, Asa3G00009, Asa3G00892, Asa4G03840, Asa4G03846, Asa5G03514, Asa7G01661, Asa7G01664, Asa7G04751, Asa7G05458, Asa7G06150, Asa7G06151, Asa7G07745, Asa8G05127, Asa8G05129, Asa8G05649

MapMan bin: Cell wall organisation > cutin and suberin
Identifier: 21.9
Parent bin: Cell wall organisation
Child terms with annotated genes: Cell wall organisation > cutin and suberin > cuticular lipid formation (47); Cell wall organisation > cutin and suberin > alkyl-hydrocinnamate biosynthesis (1); Cell wall organisation > cutin and suberin > biosynthesis regulation (1); Cell wall organisation > cutin and suberin > export (9); Cell wall organisation > cutin and suberin > cutin polyester biosynthesis (20)
